A KEGG organism pathway
Organism: Leuconostoc citreum (Prokaryotes > Bacteria > Bacilli > Leuconostoc)
Projected from a reference pathway through KEGG orthologs, so not all of it need apply to this organism.

Genes
- lacZ1 (LCK_00813): Beta-galactosidase/beta-glucuronidase [K01190; EC 3.2.1.23]
- lacZ2 (LCK_00814): Beta-galactosidase small chain [K01190; EC 3.2.1.23]

The pathway described above: Other glycan degradation - Leuconostoc citreum
KEGG pathway lci00511
Class: Metabolism > Glycan biosynthesis and metabolism
